Organism: Phytophthora kernoviae. Proteins placed by automatic annotation (unreviewed entries).

Sub-pathway: L-cysteine from L-homocysteine and L-serine
Step 1 of 2: cystathionine beta-synthase (EC 4.2.1.22). Genes: BBO99_00008272 (A0A3R7J3H7), BBO99_00000549 (A0A421H2I8)
  L-homocysteine + L-serine = L,L-cystathionine + H2O [RHEA:10112]

Pathway: L-cysteine biosynthesis (amino-acid biosynthesis) in Phytophthora kernoviae.
